N(7)-methylguanine-tRNA biosynthesis in Epilithonimonas hispanica

Class: tRNA modification. Proteins placed by automatic annotation (unreviewed entries).

Member: tRNA (guanine(46)-N(7))-methyltransferase (EC 2.1.1.33). Genes: trmB (DRF58_10090, A0A3D9CXA7)
  guanosine(46) in tRNA + S-adenosyl-L-methionine = N(7)-methylguanosine(46) in tRNA + S-adenosyl-L-homocysteine [RHEA:42708]
